Organism: Malassezia restricta CBS 7877. Proteins placed by automatic annotation (unreviewed entries).

Sub-pathway: UDP-alpha-D-glucuronate from UDP-alpha-D-glucose
Step 1 of 1: UDP-glucose 6-dehydrogenase (EC 1.1.1.22). Genes: UGDH (DNF11_3313, A0A3G2S884)
  UDP-alpha-D-glucose + 2 NAD(+) + H2O = UDP-alpha-D-glucuronate + 2 NADH + 3 H(+) [RHEA:23596]

Pathway: UDP-alpha-D-glucuronate biosynthesis (nucleotide-sugar biosynthesis) in Malassezia restricta CBS 7877.
